Vitamin B2 metabolism in Streptococcus bovis ATCC 700338
Subsystem of AGORA2 Streptococcus bovis ATCC 700338, a genome-scale metabolic model of Streptococcus bovis ATCC 700338, version 2.01. It holds 11 reactions and 10 genes.

- D-ribulose 5-phosphate(2-) → 3,4-dihydroxy-2-butanone 4-phosphate + Formate + H+ in the cytosol. 3,4-Dihydroxy-2-butanone-4-phosphate synthase (EC 4.1.99.12), encoded by 864569.5.83_6.peg.
- 4-(1-D-Ribitylamino)-5-aminouracil + 3,4-dihydroxy-2-butanone 4-phosphate → 6,7-Dimethyl-8-(1-D-ribityl)lumazine + 2 H2O + phosphate in the cytosol. riboflavin synthase (EC 2.5.1.9), encoded by 864569.5.84_8.peg.
- 2 6,7-Dimethyl-8-(1-D-ribityl)lumazine → 4-(1-D-Ribitylamino)-5-aminouracil + Riboflavin in the cytosol. riboflavin synthase (EC 2.5.1.9), encoded by 864569.5.82_10.peg.
- ATP + Riboflavin → ADP + FMN + H+ in the cytosol. Riboflavin Kinase (EC 2.7.1.26), encoded by 864569.5.562_17_19.peg.
- ATP + FMN + H+ → FAD + Diphosphate in the cytosol. FMN Adenylyltransferase (EC 2.7.7.2), encoded by 864569.5.562_17_19.peg.
- 2,5-Diamino-6-(ribosylamino)-4-(3H)-pyrimidinone 5-phosphate + H2O + H+ → 5-Amino-6-(5-phosphoribosylamino)uracil + Ammonium in the cytosol. diaminohydroxyphosphoribosylaminopryrimidine deaminase (25drapp) (EC 3.5.4.26), encoded by 864569.5.81_2_5.peg.
- 5-Amino-6-(5-phosphoribosylamino)uracil + H+ + NADPH → 5-Amino-6-(5-phosphoribitylamino)uracil + NADP+ in the cytosol. 5-amino-6-(5-phosphoribosylamino)uracil reductase (EC 1.1.1.193), encoded by 864569.5.81_2_5.peg.
- 4 Fe2+ + 4 H+ + O2 → 4 Fe3+ + 2 H2O in the cytosol. Ferroxidase (EC 1.16.3.1), encoded by HMPREF9319_RS02195.
- GTP + 3 H2O → 2,5-Diamino-6-hydroxy-4-(5-phosphoribosylamino)-pyrimidine + Formate + 2 H+ + Diphosphate in the cytosol. GTP cyclohydrolase II (EC 3.5.4.25), encoded by 864569.5.83_6.peg.
- 2,5-Diamino-6-hydroxy-4-(5-phosphoribosylamino)-pyrimidine + H2O + H+ → 5-Amino-6-(5-phosphoribosylamino)uracil + Ammonium in the cytosol. diaminohydroxyphosphoribosylaminopyrimidine deaminase (EC 3.5.4.26), encoded by HMPREF9319_RS02670 and HMPREF9319_RS02670.
- ATP + GTP → AMP + Guanosine 3-diphosphate 5-triphosphate + H+ in the cytosol. GTP diphosphokinase (EC 2.7.6.5), encoded by HMPREF9319_RS00760 or (HMPREF9319_RS05690 or HMPREF9319_RS04220).